A KEGG organism pathway
Organism: Carassius auratus (goldfish) (Eukaryotes > Animals > Fishes > Cypriniformes)
Derived from the reference map by orthology, which does not show that the pathway is active here.

Reaction sequence 1
(1) beta-D-Glucose 6-phosphate => D-Glucono-1,5-lactone 6-phosphate. beta-D-Glucose 6-phosphate + NADP+ <=> D-Glucono-1,5-lactone 6-phosphate + NADPH + H+ (R02736, EC 1.1.1.363, 1.1.1.49). Catalysed by glucose-6-phosphate 1-dehydrogenase: g6pd (113041062), 113075748, 113092992; hexose-6-phosphate dehydrogenase: 113050323, h6pd (113096461). Alternatively: beta-D-Glucose 6-phosphate + NAD+ <=> D-Glucono-1,5-lactone 6-phosphate + NADH + H+ (R10907, EC 1.1.1.363). Catalysed by glucose-6-phosphate 1-dehydrogenase: g6pd, 113075748, 113092992.
(2) D-Glucono-1,5-lactone 6-phosphate => 6-Phospho-D-gluconate. D-Glucono-1,5-lactone 6-phosphate + H2O <=> 6-Phospho-D-gluconate (R02035, EC 3.1.1.31). Catalysed by 6-phosphogluconolactonase: 113051182, pgls (113095454); hexose-6-phosphate dehydrogenase: 113050323, h6pd.
(3) 6-Phospho-D-gluconate => D-Ribulose 5-phosphate. 6-Phospho-D-gluconate + NADP+ <=> D-Ribulose 5-phosphate + CO2 + NADPH + H+ (R01528, EC 1.1.1.44). Catalysed by 6-phosphogluconate dehydrogenase: pgd (113041478), 113065469, 113065536. Alternatively: 6-Phospho-D-gluconate + NAD+ <=> D-Ribulose 5-phosphate + CO2 + NADH + H+ (R10221, EC 1.1.1.343). Catalysed by 6-phosphogluconate dehydrogenase: pgd, 113065469, 113065536.
(4) D-Ribulose 5-phosphate <=> D-Xylulose 5-phosphate (R01529, EC 5.1.3.1). Catalysed by ribulose-phosphate 3-epimerase: 113053311, 113098508, 113108626.
(5) From the product of step 3: D-Ribulose 5-phosphate <=> D-Ribose 5-phosphate. D-Ribose 5-phosphate <=> D-Ribulose 5-phosphate (R01056, EC 5.3.1.6). Catalysed by ribose 5-phosphate isomerase A: 113057056, 113112898.
(6) D-Ribose 5-phosphate + D-Xylulose 5-phosphate <=> Sedoheptulose 7-phosphate + D-Glyceraldehyde 3-phosphate. Sedoheptulose 7-phosphate + D-Glyceraldehyde 3-phosphate <=> D-Ribose 5-phosphate + D-Xylulose 5-phosphate (R01641, EC 2.2.1.1). Catalysed by transketolase: 113055478, 113069162, 113094719, tkta (113110813).
(7) Sedoheptulose 7-phosphate + D-Glyceraldehyde 3-phosphate <=> D-Erythrose 4-phosphate + D-Fructose 6-phosphate (R08575, EC 2.2.1.2). Catalysed by transaldolase: 113089236, 113118738.
(8) D-Erythrose 4-phosphate + D-Xylulose 5-phosphate <=> D-Fructose 6-phosphate + D-Glyceraldehyde 3-phosphate. D-Fructose 6-phosphate + D-Glyceraldehyde 3-phosphate <=> D-Erythrose 4-phosphate + D-Xylulose 5-phosphate (R01067, EC 2.2.1.1). Catalysed by transketolase: 113055478, 113069162, 113094719, tkta.
(9) D-Fructose 6-phosphate <=> alpha-D-Glucose 6-phosphate. alpha-D-Glucose 6-phosphate <=> D-Fructose 6-phosphate (R13199, EC 5.3.1.9). Catalysed by glucose-6-phosphate isomerase: gpia (113043624), 113067210, gpib (113118095).
(10) alpha-D-Glucose 6-phosphate <=> beta-D-Glucose 6-phosphate (R02739, EC 5.3.1.9). Catalysed by glucose-6-phosphate isomerase: gpia, 113067210, gpib.

Further reactions
- D-Fructose 6-phosphate => D-Fructose 1,6-bisphosphate. ATP + D-Fructose 6-phosphate <=> ADP + D-Fructose 1,6-bisphosphate (R00756, EC 2.7.1.11). Catalysed by 6-phosphofructokinase 1: 113042198, 113045291, 113045326, 113050368, pfkla (113052924), 113055573, 113066058, 113066314, pfkma (113070540), 113084879, pfkmb (113094431), 113111267, 113111269, 113113690.
- D-Fructose 1,6-bisphosphate <=> D-Glyceraldehyde 3-phosphate. D-Fructose 1,6-bisphosphate <=> Glycerone phosphate + D-Glyceraldehyde 3-phosphate (R01068, EC 4.1.2.13). Catalysed by fructose-bisphosphate aldolase, class I: aldocb (113038164), 113050314, 113050324, aldoab (113056411), 113058266, 113069586, 113070062, aldoaa (113078106), 113113586, 113113588, 113115213.
- D-Ribose 5-phosphate <=> 5-Phospho-alpha-D-ribose 1-diphosphate. ATP + D-Ribose 5-phosphate <=> AMP + 5-Phospho-alpha-D-ribose 1-diphosphate (R01049, EC 2.7.6.1). Catalysed by ribose-phosphate pyrophosphokinase: 113048819, 113091385, 113113416, 113113557.
- D-Fructose 1,6-bisphosphate => D-Fructose 6-phosphate. D-Fructose 1,6-bisphosphate + H2O <=> D-Fructose 6-phosphate + Orthophosphate (R00762, EC 3.1.3.11). Catalysed by fructose-1,6-bisphosphatase I: 113049204, 113049205, 113049540, 113070452, 113076174, 113078917, 113078944.
- alpha-D-Glucose 6-phosphate <=> beta-D-Fructose 6-phosphate (R02740, EC 5.3.1.9). Catalysed by glucose-6-phosphate isomerase: gpia, 113067210, gpib.
- D-Glycerate => 2-Phospho-D-glycerate. D-Glycerate + ATP <=> 2-Phospho-D-glycerate + ADP (R08572, EC 2.7.1.165). Catalysed by glycerate 2-kinase: 113050471, glyctk (113095965).
- D-Glucono-1,5-lactone => D-Gluconic acid. D-Glucono-1,5-lactone + H2O <=> D-Gluconic acid (R01519, EC 3.1.1.17). Catalysed by gluconolactonase: 113050879, rgn (113092184).
- D-Ribose <=> D-Ribose 5-phosphate. ATP + D-Ribose <=> ADP + D-Ribose 5-phosphate (R01051, EC 2.7.1.15). Catalysed by ribokinase: rbks (113117039).
- alpha-D-Ribose 1-phosphate <=> D-Ribose 5-phosphate (R01057, EC 5.4.2.2, 5.4.2.7). Catalysed by phosphoglucomutase: 113038130, 113050561, 113100132; phosphoglucomutase / phosphopentomutase: 113044191, 113107312.
- Sedoheptulose => Sedoheptulose 7-phosphate. ATP + Sedoheptulose <=> ADP + Sedoheptulose 7-phosphate (R01844, EC 2.7.1.14). Catalysed by sedoheptulokinase: shpk (113078463).
- 2-Deoxy-D-ribose 1-phosphate <=> 2-Deoxy-D-ribose 5-phosphate (R02749, EC 5.4.2.7). Catalysed by phosphoglucomutase / phosphopentomutase: 113044191, 113107312.
- 2-Deoxy-D-ribose 5-phosphate <=> D-Glyceraldehyde 3-phosphate. 2-Deoxy-D-ribose 5-phosphate <=> D-Glyceraldehyde 3-phosphate + Acetaldehyde (R01066, EC 4.1.2.4). Catalysed by deoxyribose-phosphate aldolase: 113056953, 113064117, 113078236.
- Deoxyribose <=> 2-Deoxy-D-ribose 5-phosphate. 2-Deoxy-D-ribose 5-phosphate + ADP <=> Deoxyribose + ATP (R02750, EC 2.7.1.15). Catalysed by ribokinase: rbks.

Compounds on the reference map, across all species
Pyruvate; D-Glucose; D-Fructose 6-phosphate; D-Ribose 5-phosphate; D-Glyceraldehyde 3-phosphate; 5-Phospho-alpha-D-ribose 1-diphosphate; D-Ribose; 3-Phospho-D-glycerate; D-Glucono-1,5-lactone; D-Ribulose 5-phosphate; 2-Dehydro-3-deoxy-D-gluconate; beta-D-Glucose; D-Xylulose 5-phosphate; D-Gluconic acid; D-Glycerate; D-Erythrose 4-phosphate; 6-Phospho-D-gluconate; D-Fructose 1,6-bisphosphate; D-Glyceraldehyde; alpha-D-Ribose 1-phosphate; 2-Phospho-D-glycerate; alpha-D-Glucose 6-phosphate; 2-Deoxy-D-ribose 1-phosphate; 2-Deoxy-D-ribose 5-phosphate; D-Ribose 1,5-bisphosphate; beta-D-Glucose 6-phosphate; D-Ribulose 1,5-bisphosphate; 6-Phospho-2-dehydro-D-gluconate; D-Glucono-1,5-lactone 6-phosphate; Deoxyribose; Sedoheptulose; 2-Amino-2-deoxy-D-gluconate; 2-Dehydro-3-deoxy-6-phospho-D-gluconate; Sedoheptulose 7-phosphate; D-arabino-Hex-3-ulose 6-phosphate; 2-Keto-D-gluconic acid; D-Glucosaminate-6-phosphate

The pathway described above: Pentose phosphate pathway - Carassius auratus (goldfish)
KEGG pathway caua00030
Class: Metabolism > Carbohydrate metabolism

The pentose phosphate pathway is a process of glucose turnover that produces NADPH as reducing equivalents and pentoses as essential parts of nucleotides. There are two different phases in the pathway. One is irreversible oxidative phase in which glucose-6P is converted to ribulose-5P by oxidative decarboxylation, and NADPH is generated. The other is reversible non-oxidative phase in which phosphorylated sugars are interconverted to generate xylulose-5P, ribulose-5P, and ribose-5P. Phosphoribosyl pyrophosphate (PRPP) formed from ribose-5P is an activated compound used in the biosynthesis of histidine and purine/pyrimidine nucleotides. This pathway map also shows the Entner-Doudoroff pathway where 6-P-gluconate is dehydrated and then cleaved into pyruvate and glyceraldehyde-3P.

Modules complete in this genome
- Pentose phosphate pathway (Pentose phosphate cycle) (M00004)
- PRPP biosynthesis, ribose-5P => PRPP (M00005)
- Pentose phosphate pathway, oxidative phase, glucose-6P => ribulose-5P (M00006)
- Pentose phosphate pathway, non-oxidative phase, fructose-6P => ribose-5P (M00007)

Related pathways
- Glycolysis / Gluconeogenesis; Pentose and glucuronate interconversions; Galactose metabolism; Purine metabolism; Pyrimidine metabolism; Histidine metabolism; Glyoxylate and dicarboxylate metabolism; Vitamin B6 metabolism
